Organism: Nocardia colli. Proteins placed by automatic annotation (unreviewed entries).

Sub-pathway: FAD from FMN
Step 1 of 1: FAD synthase (EC 2.7.7.2); riboflavin kinase (EC 2.7.1.26). Genes: F3087_31560 (A0A5N0E654)
  FMN + ATP + H(+) = FAD + diphosphate [RHEA:17237]
  riboflavin + ATP = FMN + ADP + H(+) [RHEA:14357]

Pathway: FAD biosynthesis (cofactor biosynthesis) in Nocardia colli.
